External stimuli response > symbiont > arbuscule branching > RAM1-dependent transcription factor (WRI5)
Asparagus officinalis, MapMan bin assignment (PLAZA 5.0)

Identifier: 26.10.2.2
Parent bin: External stimuli response > symbiont > arbuscule branching

Genes assigned to this bin (2):
- evm.TU.AsparagusV1_08.558.V1.1
- evm.TU.AsparagusV1_08.559.V1.1
